L-proline biosynthesis I

Organism: Zea mays CML103
Source: MaizeGDB_E2P2_CML103 E2P2 pathway table (computationally predicted pathway/genome database)

Identifier: PROSYN-PWY
Pathway class: L-proline Biosynthesis
Linked pathways: L-glutamate -> L-glutamate Biosynthesis
Evidence in the reference record: experimental

Reaction steps:
1. L-glutamate + ATP => γ-L-glutamyl 5-phosphate + ADP (EC 2.7.2.11; GLUTKIN-RXN)
   enzyme: glutamate 5-kinase, encoded by Zm00021ab138950, Zm00021ab294040, Zm00021ab354040, Zm00021ab373700
2. γ-L-glutamyl 5-phosphate + NADPH + H+ => L-glutamate 5-semialdehyde + phosphate + NADP+ (EC 1.2.1.41; GLUTSEMIALDEHYDROG-RXN)
   enzyme: glutamate-5-semialdehyde dehydrogenase, encoded by Zm00021ab138950, Zm00021ab294040, Zm00021ab354040, Zm00021ab373700
3. L-glutamate 5-semialdehyde <=> H+ + H2O + (S)-1-pyrroline-5-carboxylate (SPONTPRO-RXN; spontaneous)
4. (S)-1-pyrroline-5-carboxylate + NAD(P)H + 2 H+ => L-proline + NAD(P)+ (EC 1.5.1.2; PYRROLINECARBREDUCT-RXN)
   enzyme: pyrroline-5-carboxylate reductase, encoded by Zm00021ab142270

Genes (5): Zm00021ab138950, Zm00021ab294040, Zm00021ab354040, Zm00021ab373700, Zm00021ab142270
